Endocrine and other factor-regulated calcium reabsorption - Hylobates moloch (silvery gibbon)
KEGG pathway hmh04961
Organism: Hylobates moloch (silvery gibbon) (Eukaryotes > Animals > Mammals > Primates)
Derived from the reference map by orthology, which does not show that the pathway is active here.
Class: Organismal Systems > Excretory system

Calcium (Ca2+) is essential for numerous physiological functions including intracellular signalling processes, neuronal excitability, muscle contraction and bone formation. Therefore, its homeostasis is finely maintained through the coordination of intestinal absorption, renal reabsorption, and bone resorption. In kidney, the late part of the distal convoluted tubule (DCT) and the connecting tubule (CNT) are the site of active Ca2+ transport and precisely regulate Ca2+ reabsorption. Following Ca2+ entry through TRPV5, Ca2+ bound to calbindin-D28K diffuses to the basolateral side, where it is extruded into the blood compartment through NCX1 and to a lesser extent PMCA1b. In the urinary compartment, both klotho and tissue kallikrein (TK) increase the apical abundance of TRPV5. In the blood compartment, PTH, 1,25(OH)2D3 and estrogen increase the transcription and protein expression of the luminal Ca2+ channels, calbindins, and the extrusion systems.

[Interactions and regulation (reference wiring, genes placed by orthology)]
PTH activates PTH1R.
PTH1R activates 116463273 [GNAS] group (116463273 [GNAS], 116463274 [GNAS], 116463360 [GNAS], 116463361 [GNAS], 116812065 [GNAS]).
116463273 [GNAS] group activates ADCY6/ADCY9.
ADCY6/ADCY9 activates 3',5'-Cyclic AMP.
3',5'-Cyclic AMP activates PRKACG/PRKACB/PRKACA.
PRKACG/PRKACB/PRKACA activates TRPV5 by phosphorylation.
Calcitriol binds VDR.
VDR induces expression of TRPV5, CALB1 and SLC8A1 group (SLC8A1, SLC8A3, 116464198 [SLC8A], 116464199 [SLC8A]).
Estradiol-17beta binds 116463161 [ESR1]/116463211 [ESR1].
116463161 [ESR1]/116463211 [ESR1] induces expression of TRPV5, CALB1, ATP2B4 group (ATP2B4, ATP2B2, ATP2B1, ATP2B3) and SLC8A1 group.
RAB11A binds TRPV5.
TRPV5 binds RAB11A.
KL activates ATP1A4 group (ATP1A4, ATP1A2, ATP1A1, ATP1A3, ATP1B2, ATP1B3, ATP1B1, ATP1B4, FXYD2, 116456200 [ATP1B]).
ATP1A4 group indirectly activates SLC8A1 group.
KLK1 activates BDKRB2.
BDKRB2 activates GNAQ.
GNAQ activates PLCB4 group (PLCB4, PLCB1, PLCB3, PLCB2).
PLCB4 group activates Diacylglycerol.
Diacylglycerol activates PRKCA/PRKCB/PRKCG.
PRKCA/PRKCB/PRKCG activates TRPV5 by phosphorylation.
KL activates TRPV5.
Calcium cation binds CALB1.
Calcium cation dissociates from CALB1.

[Genes]
KLK1 (116478138): kallikrein-1 [K01325; EC 3.4.21.35]
DNM3 (116473232): dynamin-3 isoform X1 [K01528; EC 3.6.5.5]
DNM1 (116475712): dynamin-1 isoform X1 [K01528; EC 3.6.5.5]
FXYD2 (116476994): sodium/potassium-transporting ATPase subunit gamma isoform X1 [K01538]
ATP1A4 (116469214): sodium/potassium-transporting ATPase subunit alpha-4 [K01539; EC 7.2.2.13]
ATP1A2 (116469215): sodium/potassium-transporting ATPase subunit alpha-2 [K01539; EC 7.2.2.13]
ATP1A1 (116469557): sodium/potassium-transporting ATPase subunit alpha-1 [K01539; EC 7.2.2.13]
ATP1A3 (116480604): sodium/potassium-transporting ATPase subunit alpha-3 isoform X1 [K01539; EC 7.2.2.13]
116456200: sodium/potassium-transporting ATPase subunit beta [K01540]
ATP1B2 (116459050): sodium/potassium-transporting ATPase subunit beta-2 [K01540]
ATP1B3 (116461629): sodium/potassium-transporting ATPase subunit beta-3 isoform X1 [K01540]
ATP1B1 (116473267): sodium/potassium-transporting ATPase subunit beta-1 [K01540]
ATP1B4 (116811385): protein ATP1B4 isoform X1 [K01540]
PRKCA (116483969): protein kinase C alpha type [K02677; EC 2.7.11.13]
BDKRB2 (116485029): B2 bradykinin receptor [K03916]
PRKACG (116458418): LOW QUALITY PROTEIN: cAMP-dependent protein kinase catalytic subunit gamma [K04345; EC 2.7.11.11]
PRKACB (116469844): cAMP-dependent protein kinase catalytic subunit beta isoform X1 [K04345; EC 2.7.11.11]
PRKACA (116478588): cAMP-dependent protein kinase catalytic subunit alpha isoform X1 [K04345; EC 2.7.11.11]
PTH1R (116473540): parathyroid hormone receptor 1 [K04585]
116463273: guanine nucleotide-binding protein G(s) subunit alpha isoforms XLas isoform X1 [K04632]
116463274: neuroendocrine secretory protein 55 [K04632]
116463360: guanine nucleotide-binding protein G(s) subunit alpha isoforms XLas isoform X1 [K04632]
116463361: neuroendocrine secretory protein 55 [K04632]
116812065: guanine nucleotide-binding protein G(s) subunit alpha [K04632]
GNAQ (116475178): guanine nucleotide-binding protein G(q) subunit alpha [K04634]
CLTA (116475086): clathrin light chain A isoform X1 [K04644]
CLTB (116471914): clathrin light chain B isoform X1 [K04645]
CLTCL1 (116458692): clathrin heavy chain 2 isoform X3 [K04646]
CLTC (116474318): clathrin heavy chain 1 [K04646]
TRPV5 (116814456): transient receptor potential cation channel subfamily V member 5 [K04974]
PTH (116477306): parathyroid hormone [K05261]
116464198: sodium/calcium exchanger 2 isoform X1 [K05849]
116464199: sodium/calcium exchanger 2 isoform X1 [K05849]
SLC8A1 (116483403): sodium/calcium exchanger 1 [K05849]
SLC8A3 (116484728): sodium/calcium exchanger 3 isoform X1 [K05849]
ATP2B4 (116457249): plasma membrane calcium-transporting ATPase 4 isoform X1 [K05850; EC 7.2.2.10]
ATP2B2 (116466736): plasma membrane calcium-transporting ATPase 2 isoform X1 [K05850; EC 7.2.2.10]
ATP2B1 (116479072): plasma membrane calcium-transporting ATPase 1 isoform X1 [K05850; EC 7.2.2.10]
ATP2B3 (116812192): plasma membrane calcium-transporting ATPase 3 isoform X1 [K05850; EC 7.2.2.10]
PLCB4 (116461202): 1-phosphatidylinositol 4,5-bisphosphate phosphodiesterase beta-4 isoform X1 [K05858; EC 3.1.4.11]
PLCB1 (116461370): 1-phosphatidylinositol 4,5-bisphosphate phosphodiesterase beta-1 isoform X2 [K05858; EC 3.1.4.11]
PLCB3 (116468938): 1-phosphatidylinositol 4,5-bisphosphate phosphodiesterase beta-3 [K05858; EC 3.1.4.11]
PLCB2 (116481969): 1-phosphatidylinositol 4,5-bisphosphate phosphodiesterase beta-2 isoform X6 [K05858; EC 3.1.4.11]
RAB11A (116481998): ras-related protein Rab-11A [K07904]
ADCY6 (116461805): adenylate cyclase type 6 [K08046; EC 4.6.1.1]
ADCY9 (116462297): adenylate cyclase type 9 isoform X2 [K08049; EC 4.6.1.1]
VDR (116461876): vitamin D3 receptor isoform X3 [K08539]
116463161: estrogen receptor alpha [K08550]
116463211: estrogen receptor alpha [K08550]
116463885: AP-2 complex subunit alpha-2 isoform X1 [K11824]
116463889: AP-2 complex subunit alpha-2-like isoform X1 [K11824]
AP2A1 (116478178): AP-2 complex subunit alpha-1 isoform X1 [K11824]
116471978: LOW QUALITY PROTEIN: AP-2 complex subunit beta-like [K11825]
AP2B1 (116474498): AP-2 complex subunit beta isoform X1 [K11825]
116811353: LOW QUALITY PROTEIN: AP-2 complex subunit beta-like [K11825]
AP2M1 (116479892): AP-2 complex subunit mu [K11826]
116478300: AP-2 complex subunit sigma isoform X2 [K11827]
KL (116466378): klotho [K14756; EC 3.2.1.31]
CALB1 (116813400): calbindin [K14757]
PRKCB (116471147): protein kinase C beta type isoform X1 [K19662; EC 2.7.11.13]
PRKCG (116479165): protein kinase C gamma type [K19663; EC 2.7.11.13]
DNM2 (116478459): dynamin-2 isoform X2 [K23484; EC 3.6.5.5]
